Molybdopterin biosynthesis in Subtercola boreus

Class: Cofactor biosynthesis. Proteins placed by automatic annotation (unreviewed entries).

Member: molybdopterin molybdotransferase (EC 2.10.1.1). Genes: B7R54_05255 (A0A3E0VGX7), B7R54_14065 (A0A3E0VMT6)
  adenylyl-molybdopterin + molybdate = Mo-molybdopterin + AMP + H(+) [RHEA:35047]
Member: GTP 3',8-cyclase (EC 4.1.99.22). Genes: moaA (B7R54_05260, A0A3E0VGA6)
  GTP + AH2 + S-adenosyl-L-methionine = (8S)-3',8-cyclo-7,8-dihydroguanosine 5'-triphosphate + 5'-deoxyadenosine + L-methionine + A + H(+) [RHEA:49576]
Member: cyclic pyranopterin monophosphate synthase (EC 4.6.1.17). Genes: moaC (B7R54_05250, A0A3E0VIK8)
  (8S)-3',8-cyclo-7,8-dihydroguanosine 5'-triphosphate = cyclic pyranopterin phosphate + diphosphate [RHEA:49580]
